L-phenylalanine degradation in Oikopleura dioica

Class: Amino-acid degradation. Proteins placed by automatic annotation (unreviewed entries).

Sub-pathway: acetoacetate and fumarate from L-phenylalanine
Step 2 of 6: tyrosine transaminase (EC 2.6.1.5); aromatic-amino-acid transaminase (EC 2.6.1.57). Genes: GSOID_T00006384001 (E4WTF1), GSOID_T00009510001 (E4WV53)
  L-tyrosine + 2-oxoglutarate = 3-(4-hydroxyphenyl)pyruvate + L-glutamate [RHEA:15093]
Step 6 of 6: fumarylacetoacetase (EC 3.7.1.2). Genes: GSOID_T00001355001 (E4X4M6)
  4-fumarylacetoacetate + H2O = acetoacetate + fumarate + H(+) [RHEA:10244]

Not placed at a step:
Other members. Genes: GSOID_T00002431001 (E4X5J4)
